D-ribose degradation in Isoptericola dokdonensis DS-3

Class: Carbohydrate metabolism. Proteins placed by automatic annotation (unreviewed entries).

Sub-pathway: D-ribose 5-phosphate from beta-D-ribopyranose
Step 2 of 2: ribokinase (EC 2.7.1.15). Genes: rbsK_2 (I598_2229, A0A168FHD4)
  D-ribose + ATP = D-ribose 5-phosphate + ADP + H(+) [RHEA:13697]
